Organism: Rattus norvegicus (translated from human by orthology)
Evidence: text mining, prediction, high-throughput screens or automatic expansion of pathway diagrams; not curated as such by hand

Text-mined or predicted regulation:
- Transcription factors without a cited paper, each regulates transcription of [this gene product]: Egr1 [PAZAR, DoRothEA confidence D]

Target: Or5v1b
Identifier: A0A8I6A2T4